Phosphatidylcholine biosynthesis in Aspergillus sclerotialis

Class: Phospholipid metabolism. Proteins placed by automatic annotation (unreviewed entries).

Member: phosphatidylethanolamine N-methyltransferase (EC 2.1.1.17). Genes: PHISCL_03232 (A0A3A2ZMH7)
  a 1,2-diacyl-sn-glycero-3-phosphoethanolamine + S-adenosyl-L-methionine = a 1,2-diacyl-sn-glycero-3-phospho-N-methylethanolamine + S-adenosyl-L-homocysteine + H(+) [RHEA:11164]
Other members. Genes: PHISCL_02044 (A0A3A3A8F6)
